Organism: Minwuia IMCC3009, genome GCF_029909415.1 (Alphaproteobacteria); 1 of 6 orthologous groups of one pathway present.

- ZliS, Type X secretion system component, combines lysozyme-like N-acetylmuramidase GH108 and peptidoglycan hydrolase domains (COG3926): QGV55_RS15465 (WP_281023680.1, 204 aa)
Not found in this genome: ChiW (COG6077), ChiX (COG6078), ChiY (COG6079), ChiZ (COG6080), LydA (COG6081)

Pathway or system: Type X secretion system.
